Organism: Coprobacter fastidiosus NSB1 = JCM 33896. Proteins placed by automatic annotation (unreviewed entries).

Sub-pathway: CoA from (R)-pantothenate
Step 1 of 5: pantothenate kinase (EC 2.7.1.33). Genes: coaX (BC742_2120, A0A495VMG0)
  (R)-pantothenate + ATP = (R)-4'-phosphopantothenate + ADP + H(+) [RHEA:16373]
Step 3 of 5: phosphopantothenoylcysteine decarboxylase (EC 4.1.1.36); phosphopantothenate--cysteine ligase (CTP) (EC 6.3.2.5). Genes: coaBC (BC742_2647, A0A495VJA0)
  N-[(R)-4-phosphopantothenoyl]-L-cysteine + H(+) = (R)-4'-phosphopantetheine + CO2 [RHEA:16793]
  (R)-4'-phosphopantothenate + L-cysteine + CTP = N-[(R)-4-phosphopantothenoyl]-L-cysteine + CMP + diphosphate + H(+) [RHEA:19397]
Step 4 of 5: pantetheine-phosphate adenylyltransferase (EC 2.7.7.3). Genes: coaD (BC742_1284, A0A495WED4)
  (R)-4'-phosphopantetheine + ATP + H(+) = 3'-dephospho-CoA + diphosphate [RHEA:19801]
Step 5 of 5: dephospho-CoA kinase (EC 2.7.1.24). Genes: coaE (BC742_0542, A0A495WIC8)
  3'-dephospho-CoA + ATP = ADP + CoA + H(+) [RHEA:18245]

Pathway: coenzyme A biosynthesis (cofactor biosynthesis) in Coprobacter fastidiosus NSB1 = JCM 33896.
